# LOC104111037 targets

Organism: Nicotiana tomentosiformis
Source: PlantRegMap

Genes with the motif in their promoter (420):
LOC104106325, LOC104121474, LOC104099466, LOC104085447, LOC104105420, LOC104114098, LOC104119128, LOC104091625, LOC104110898, LOC104088529, LOC104090046, LOC104113541, LOC104092714, LOC104103872, LOC104106571, LOC104115178, LOC104113970, LOC104106566, LOC104120103, LOC104084488, LOC104086893, LOC104091804, LOC104120506, LOC104121351, LOC104088230,
LOC104111831, LOC104087854, LOC104100685, LOC104114666, LOC104085396, LOC104095434, LOC104100319, LOC104103644, LOC104118709, LOC104110720, LOC104109764, LOC104097162, LOC104116993, LOC104115541, LOC104119835, LOC104098462, LOC104102235, LOC104116852, LOC104092255, LOC104102202, LOC104085771, LOC104086099, LOC104091952, LOC104091576, LOC104096500,
LOC104099862, LOC104085398, LOC104116516, LOC104088444, TRNAV-UAC, LOC104087928, LOC104106283, LOC104104397, LOC104113896, LOC104093419, LOC104085769, LOC104105257, LOC104111204, LOC104093709, LOC104092059, LOC104096798, LOC104102625, LOC104102442, LOC104100125, LOC104114611, LOC104108344, LOC104118721, LOC104110300, LOC104093279, LOC104088735,
LOC104106097, LOC104113698, LOC104085175, LOC104114662, LOC104104491, LOC104108867, LOC104085305, LOC104120366, LOC104114092, LOC104118713, LOC104108108, TRNAR-UCU, LOC104096584, LOC104115469, LOC104105441, LOC104112226, LOC104099222, LOC104114180, LOC104092051, LOC104114385, LOC104110943, LOC104086671, LOC104097635, LOC104096314, LOC104120033,
LOC104094385, LOC104095965, LOC104114269, LOC104108565, LOC104119284, TRNAP-UGG, LOC104121358, TRNAR-CCG, LOC104085518, TRNAL-CAA, LOC104086261, LOC104092102, LOC104110713, LOC104087071, LOC104110043, LOC104093388, LOC104094431, LOC104118826, LOC104114547, LOC104118593, LOC104087169, LOC104109971, LOC104093252, LOC104101592, LOC104089268,
LOC104092098, LOC104100705, LOC104117622, LOC104115635, LOC104112314, LOC104119012, LOC104110299, LOC104092325, LOC104089246, TRNAS-GCU, LOC104088577, LOC104087686, LOC104113410, LOC104104517, LOC104113180, LOC104091523, LOC104104773, LOC104119693, LOC104091857, LOC104086042, LOC104101068, LOC104089223, LOC104106151, LOC104100457, LOC104109376,
LOC104106720, LOC104097157, LOC104108149, LOC104098912, LOC104120049, LOC104095220, LOC104087672, LOC104099532, LOC104111847, LOC104095013, LOC104098270, LOC104106845, LOC104086331, LOC104119326, LOC104117263, LOC104088537, LOC104088262, LOC104099488, LOC104116449, LOC104109952, LOC104087056, LOC104096259, LOC104087456, LOC104104736, TRNAI-AAU,
LOC104109545, LOC104101158, LOC104103024, LOC104115720, LOC104096881, LOC104103676, LOC104086482, LOC104095517, LOC104085081, LOC104109082, LOC104105284, LOC104085366, LOC104094370, LOC104104205, LOC104088225, LOC104088278, LOC104092402, LOC104095291, LOC104093935, LOC104111696, LOC104103860, LOC104098094, LOC104116517, LOC104086618, LOC104116510,
LOC104087376, LOC104084518, LOC104088571, LOC104111748, LOC104112353, LOC104104812, LOC104105635, LOC104094044, LOC104088025, LOC104107393, LOC104115686, LOC104086298, LOC104111833, LOC104110510, LOC104117754, LOC104112213, LOC104102834, LOC104112580, LOC104116273, LOC104121070, LOC104115507, LOC104109120, LOC104102056, TRNAR-ACG, LOC104112485,
LOC104085576, LOC104105258, LOC104102960, LOC104111438, LOC104101571, LOC104108566, LOC104110417, LOC104115264, LOC104088682, LOC104098399, LOC104114833, LOC104114413, LOC104100778, LOC104098193, LOC104101029, LOC104086125, LOC104104637, LOC104113969, LOC104089016, LOC104115128, LOC104111021, LOC104101548, LOC104104557, LOC104108766, LOC104106905,
LOC104099919, LOC104095968, LOC104088925, LOC104114199, LOC104108155, LOC104099127, LOC104118747, LOC104088456, LOC104104352, LOC104084472, LOC104085815, LOC104112345, LOC104095255, LOC104091806, LOC104090852, LOC104119809, LOC104086357, LOC104115272, LOC104106864, LOC104090073, LOC104117203, LOC104121080, LOC104110604, LOC104100033, LOC104099069,
LOC104090607, LOC104115699, LOC104092435, LOC104110332, LOC104117689, LOC104086846, LOC104090860, LOC104090476, LOC104117124, LOC104107583, LOC104114407, LOC104091008, LOC104095127, LOC104121105, LOC104115080, LOC104096189, LOC104110819, LOC104096592, LOC104087806, LOC104118779, LOC104087975, LOC104113751, LOC104110749, LOC104085373, LOC104112329,
LOC104085422, LOC104114081, LOC104096042, LOC104101674, LOC104117859, LOC104110550, LOC104111702, LOC104106567, LOC104088664, LOC104121352, LOC104108952, LOC104090469, LOC104089310, LOC104101371, LOC104121145, LOC104107489, LOC104094436, LOC104098130, LOC104116201, LOC104116812, LOC104098704, LOC104087283, LOC104106535, LOC104110679, LOC104086494,
LOC104092569, LOC104096642, TRNAA-UGC, LOC104089033, LOC104100198, LOC104106393, LOC104113512, LOC104119105, LOC104112912, LOC104105938, LOC104093354, LOC104120167, LOC104092706, LOC104100923, LOC104113061, LOC104114865, LOC104110277, LOC104114418, LOC104107338, LOC104087274, LOC104084865, LOC104094793, LOC104108875, LOC104091287, LOC104108887,
LOC104096781, LOC104086947, LOC104109569, LOC104090119, LOC104118148, LOC104089646, LOC104109844, LOC104117328, LOC104090782, LOC104091250, LOC104101473, LOC104112677, LOC104120811, LOC104111267, LOC104108818, LOC104088978, LOC104102617, LOC104115268, LOC104101653, LOC104087845, LOC104116143, LOC104103875, LOC104116427, LOC104113840, LOC104105463,
LOC104085382, LOC104121282, LOC104097499, LOC104115750, LOC104117795, LOC104089365, LOC104087738, LOC104106380, LOC104090053, LOC104109714, LOC104094468, LOC104105658, LOC104101813, LOC104106994, LOC104110353, LOC104100684, LOC104089520, LOC104086039, LOC104111328, LOC104095686, LOC104104869, TRNAN-GUU, LOC104102185, LOC104110888, LOC104114521,
LOC104093101, LOC104105906, LOC104107042, LOC104119101, LOC104102065, LOC104107086, LOC104115634, LOC104101370, LOC104115728, LOC104093203, LOC104096789, LOC104084808, LOC104102325, LOC104115924, LOC104121054, LOC104112103, LOC104104334, LOC104110580, LOC104088649, LOC104102717
